# Chromatin organisation > DNA methylation > RNA-directed DNA methylation (RdDM) pathway > DNA methylation accessory complex (DDR) > component DRD1

Organism: Davidia involucrata
Source: MapMan bin assignment (PLAZA 5.0)

Genes assigned to this bin (2):
- Dinv42034
- Dinv23485

Identifier: 12.5.1.14.1
Parent bin: Chromatin organisation > DNA methylation > RNA-directed DNA methylation (RdDM) pathway > DNA methylation accessory complex (DDR)
